Sulfur relay system - Paraphotobacterium marinum
KEGG pathway pmai04122
Organism: Paraphotobacterium marinum (Prokaryotes > Bacteria > other Gammaproteobacteria > Paraphotobacterium)
Projected from a reference pathway through KEGG orthologs, so not all of it need apply to this organism.
Class: Genetic Information Processing > Folding, sorting and degradation

Ubiquitin and ubiquitin-like proteins (Ubls) are signalling messengers that control many cellular functions, such as cell proliferation, apoptosis, and DNA repair. It is suggested that Ub-protein modification evolved from prokaryotic sulfurtransfer systems. Molybdenum cofactor (Moco) and thiamin are sulfur-containing cofactors whose biosynthesis includes a key sulfur transfer step that uses unique sulfur carrier proteins, MoaD and ThiS. Ubiquitin, MoaD, and ThiS are all structurally related proteins whose C-termini are activated through adenylation by homologous E1-like enzymes. s2T biosynthesis may share similar chemistry with Moco and thiamin synthesis. In Saccharomyces cerevisiae, Urm1 and Uba4 function as part of a ubl protein conjugation system, though they have sequence homology to bacterial sulfur-transfer enzymes and the ability to function in sulfur transfer.

[Interactions and regulation (reference wiring, genes placed by orthology)]
CF386_05160 [iscS] activates CF386_10680 [TST].
CF386_05160 [iscS] activates CF386_03400 [tusA].
CF386_03400 [tusA] activates tusD.
tusD activates tusC and CF386_00380 [tusE].
CF386_00380 [tusE] activates mnmA by binding.
CF386_05160 [iscS] activates CF386_12580 [moeZR].
dsrH activates tusC.

[Genes]
CF386_05160: IscS subfamily cysteine desulfurase [K04487; EC 2.8.1.7]
CF386_10680: sulfurtransferase [K01011; EC 2.8.1.1, 2.8.1.2]
CF386_03400: sulfurtransferase TusA [K04085; EC 2.8.1.-]
dsrH (CF386_02565): sulfurtransferase complex subunit TusB [K07237]
tusC (CF386_02570): sulfurtransferase complex subunit TusC [K07236]
tusD (CF386_02575): sulfurtransferase complex subunit TusD [K07235; EC 2.8.1.-]
CF386_00380: sulfurtransferase TusE [K11179; EC 2.8.1.-]
mnmA (CF386_00600): tRNA 2-thiouridine(34) synthase MnmA [K00566; EC 2.8.1.13]
CF386_12580: hypothetical protein [K21147; EC 2.7.7.80, 2.7.7.-, 2.8.1.11, 2.8.1.-]
thiS (CF386_12590): thiamine biosynthesis protein ThiS [K03154]
